Malonyl-CoA biosynthesis in Pseudidiomarina aquimaris

Class: Lipid metabolism. Proteins placed by automatic annotation (unreviewed entries).

Sub-pathway: malonyl-CoA from acetyl-CoA
Step 1 of 1: biotin carboxylase (EC 6.3.4.14). Genes: accC (CWE21_05920, A0A432XH55)
  N(6)-biotinyl-L-lysyl-[protein] + hydrogencarbonate + ATP = N(6)-carboxybiotinyl-L-lysyl-[protein] + ADP + phosphate + H(+) [RHEA:13501]
Step 1 of 1: acetyl-CoA carboxytransferase (EC 2.1.3.15). Genes: accD (CWE21_07655, A0A432XG61), accA (CWE21_05280, A0A432XJH3)
  N(6)-carboxybiotinyl-L-lysyl-[protein] + acetyl-CoA = N(6)-biotinyl-L-lysyl-[protein] + malonyl-CoA [RHEA:54728]
